Glycerophospholipid metabolism in Populus trichocarpa
Subsystem of Path2Models BMID000000140833, a genome-scale metabolic model of Populus trichocarpa. It holds 47 reactions and 88 genes.
The model assigns no subsystems; reactions are grouped by the KEGG pathway of their KEGG reaction, so a group may be only a fragment of its pathway. Arrows are two-way because the pipeline did not curate directions.

reaction | equation | compartment | EC | gene rule | PMID
MNXR8432_i: CDP-diacylglycerol:myo-inositol 3-phosphatidyltransferase | H(+) + CMP + a 1-phosphatidyl-1D-myo-inositol <-> myo-inositol + a CDP-diacylglycerol | intracellular | 2.7.8.11 | POPTR_1077025 or POPTR_649209 | -
MNXR5890_i: CTP:phosphatidate cytidyltransferase | H(+) + diphosphate(3-) + a CDP-diacylglycerol <-> H(+) + a 1,2-diacylglycerol-3-phosphate + CTP(3-) | intracellular | 2.7.7.41 | POPTR_837467 | -
MNXR4097_i: 1,2-diacyl-sn-glycerol 3-phosphate phosphohydrolase | 1,2-diacyl-sn-glycerol + phosphate <-> a 1,2-diacylglycerol-3-phosphate + H2O | intracellular | 3.1.3.4, 3.1.3.81 | POPTR_667714 or POPTR_715832 or POPTR_718683 or POPTR_819393 or POPTR_834296 | -
MNXR7806_i: acyl-CoA:1-acyl-sn-glycerol-3-phosphate 2-O-acyltransferase | a 1,2-diacylglycerol-3-phosphate + CoA <-> 1-acyl-sn-glycerol 3-phosphate + acyl-CoA | intracellular | 2.3.1.51 | POPTR_1103181 or POPTR_560432 or POPTR_706288 or POPTR_762928 or POPTR_781432 or POPTR_799918 or POPTR_815112 or POPTR_816499 or POPTR_819077 or POPTR_821204 or POPTR_903983 | -
MNXR6027_i: acyl-CoA:sn-glycerol-3-phosphate 1-O-acyltransferase | CoA + 1-acyl-sn-glycerol 3-phosphate <-> acyl-CoA + sn-glycerol 3-phosphate(2-) | intracellular | 2.3.1.15 | POPTR_559475 or POPTR_560888 or POPTR_739948 or POPTR_755676 or POPTR_803258 or POPTR_805502 or POPTR_821054 or POPTR_831337 or POPTR_834747 or POPTR_835559 | -
MNXR56278_i: Acyl-CoA:1-acyl-sn-glycero-3-phosphocholine O-acyltransferase | a 1,2-diacyl-sn-glycero-3-phosphocholine + CoA <-> acyl-CoA + 1-acylglycerophosphocholine | intracellular | 2.3.1.23, 2.3.1.51 | POPTR_1098087 or POPTR_551926 or POPTR_591825 or POPTR_799918 or POPTR_815112 or POPTR_851914 | -
MNXR59236_i: Phosphatidylcholine 2-acylhydrolase | H(+) + fatty acid anion + 1-acylglycerophosphocholine <-> H(+) + a 1,2-diacyl-sn-glycero-3-phosphocholine + H2O | intracellular | 3.1.1.4 | POPTR_259704 or POPTR_560432 or POPTR_755075 or POPTR_903983 | -
MNXR26277_i: Phosphatidylcholine cholinephosphohydrolase | H(+) + choline phosphate + 1,2-diacyl-sn-glycerol <-> a 1,2-diacyl-sn-glycero-3-phosphocholine + H2O | intracellular | 3.1.4.3 | POPTR_570272 or POPTR_571365 or POPTR_641078 or POPTR_666682 or POPTR_821490 or POPTR_829693 or POPTR_878745 | -
MNXR56256_i: Phosphatidylcholine 1-acylhydrolase | H(+) + 2-acylglycerophosphocholine + fatty acid anion <-> H(+) + a 1,2-diacyl-sn-glycero-3-phosphocholine + H2O | intracellular | 3.1.1.32 | POPTR_755075 or POPTR_918082 | -
MNXR25497_i: Phosphatidylcholine phosphatidohydrolase | H(+) + a 1,2-diacylglycerol-3-phosphate + choline <-> a 1,2-diacyl-sn-glycero-3-phosphocholine + H2O | intracellular | 3.1.4.4 | POPTR_1067075 or POPTR_1096093 or POPTR_559891 or POPTR_593768 or POPTR_669162 or POPTR_755219 or POPTR_763496 or POPTR_781949 or POPTR_810176 or POPTR_811801 or POPTR_827396 or POPTR_829577 or POPTR_833366 or POPTR_853026 | -
MNXR35594_i: S-Adenosyl-L-methionine:phosphatidyl-N-dimethylethanolamine N-methyltransferase | H(+) + a 1,2-diacyl-sn-glycero-3-phosphocholine + S-adenosyl-L-homocysteine <-> S-adenosyl-L-methionine + phosphatidyl-N,N-dimethylethanolamine | intracellular | 2.1.1.16, 2.1.1.71 | POPTR_674896 | -
MNXR48573_i: S-Adenosyl-L-methionine:phosphatidyl-N-methylethanolamine N-methyltransferase | H(+) + S-adenosyl-L-homocysteine + phosphatidyl-N,N-dimethylethanolamine <-> S-adenosyl-L-methionine + phosphatidyl-N-methylethanolamine | intracellular | 2.1.1.16, 2.1.1.71 | POPTR_674896 | -
MNXR16953_i: S-Adenosyl-L-methionine:methylethanolamine phosphate N-methyltransferase | H(+) + S-adenosyl-L-homocysteine + N,N-dimethylethanolamine phosphate(1-) <-> N-methylethanolaminium phosphate(1-) + S-adenosyl-L-methionine | intracellular | 2.1.1.103 | POPTR_1101018 or POPTR_421570 | -
MNXR7658_i: S-Adenosyl-L-methionine:ethanolamine-phosphate N-methyltransferase | H(+) + N-methylethanolaminium phosphate(1-) + S-adenosyl-L-homocysteine <-> S-adenosyl-L-methionine + phosphoethanolamine | intracellular | 2.1.1.103 | POPTR_1101018 or POPTR_421570 | -
MNXR16954_i: S-Adenosyl-L-methionine:phosphodimethylethanolamine N-methyltransferase | H(+) + S-adenosyl-L-homocysteine + choline phosphate <-> S-adenosyl-L-methionine + N,N-dimethylethanolamine phosphate(1-) | intracellular | 2.1.1.103 | POPTR_1101018 or POPTR_421570 | -
MNXR4163_i: CTP:ethanolamine-phosphate cytidylyltransferase | H(+) + diphosphate(3-) + CDP-ethanolamine(1-) <-> H(+) + phosphoethanolamine + CTP(3-) | intracellular | 2.7.7.14 | POPTR_1104748 or POPTR_736610 or POPTR_801872 | -
MNXR1143_i: CTP:choline-phosphate cytidylyltransferase | H(+) + choline phosphate + CTP(3-) <-> H(+) + diphosphate(3-) + CDP-choline(1-) | intracellular | 2.7.7.15 | POPTR_1080127 | -
MNXR61271_i: CTP:1,2-diacyl-sn-glycerol 3-phosphotransferase | H(+) + a 1,2-diacylglycerol-3-phosphate + CDP <-> 1,2-diacyl-sn-glycerol + CTP(3-) | intracellular | 2.7.1.174 | POPTR_667714 or POPTR_715832 or POPTR_718683 or POPTR_819393 or POPTR_834296 | -
MNXR1417_i: ATP:1,2-diacylglycerol 3-phosphotransferase | H(+) + a 1,2-diacylglycerol-3-phosphate + ADP <-> ATP + 1,2-diacyl-sn-glycerol | intracellular | 2.7.1.107 | POPTR_715832 or POPTR_718683 or POPTR_819393 or POPTR_834296 or POPTR_667714 | -
MNXR59313_i: Phosphatidylglycerol cholinephosphohydrolase | H2O + sn-glycerol 3-phosphate(2-) <-> H(+) + 1,2-diacyl-sn-glycerol + sn-glycerol 3-phosphate(2-) | intracellular | 3.1.4.3 | POPTR_570272 or POPTR_571365 or POPTR_641078 or POPTR_666682 or POPTR_821490 or POPTR_829693 or POPTR_878745 | -
MNXR56065_i: Phosphatidylethanolamine ethanolaminephosphohydrolase | H2O + sn-glycero-3-phosphoethanolamine zwitterion <-> phosphoethanolamine + 1,2-diacyl-sn-glycerol | intracellular | 3.1.4.3 | POPTR_570272 or POPTR_571365 or POPTR_641078 or POPTR_666682 or POPTR_821490 or POPTR_829693 or POPTR_878745 | -
MNXR57117_i: CDPethanolamine:1,2-diacylglycerol ethanolaminephosphotransferase | H(+) + CMP + sn-glycero-3-phosphoethanolamine zwitterion <-> CDP-ethanolamine(1-) + 1,2-diacyl-sn-glycerol | intracellular | 2.7.8.1 | POPTR_1091017 or POPTR_720905 | -
MNXR1922_i: ATP:ethanolamine O-phosphotransferase | H(+) + phosphoethanolamine + ADP <-> ethanolamine + ATP | intracellular | 2.7.1.82 | POPTR_413422 or POPTR_676110 or POPTR_754416 or POPTR_847633 | -
MNXR57369_i: L-1-phosphatidylethanolamine:L-serine phosphatidyltransferase | ethanolamine + 3-sn-phosphatidyl-L-serine <-> sn-glycero-3-phosphoethanolamine zwitterion + L-serine | intracellular | 2.7.8.29 | POPTR_564577 or POPTR_882758 or POPTR_640632 or POPTR_645867 or POPTR_817168 | -
MNXR56087_i: Phosphatidylethanolamine phosphatidohydrolase | H2O + sn-glycero-3-phosphoethanolamine zwitterion <-> a 1,2-diacylglycerol-3-phosphate + ethanolamine | intracellular | 3.1.4.4 | POPTR_1067075 or POPTR_1096093 or POPTR_559891 or POPTR_593768 or POPTR_669162 or POPTR_755219 or POPTR_763496 or POPTR_781949 or POPTR_810176 or POPTR_811801 or POPTR_827396 or POPTR_829577 or POPTR_833366 or POPTR_853026 | -
MNXR2803_i: sn-Glycero-3-phosphoethanolamine glycerophosphohydrolase | H2O + sn-glycero-3-phosphoethanolamine zwitterion <-> H(+) + ethanolamine + sn-glycerol 3-phosphate(2-) | intracellular | 3.1.4.2, 3.1.4.46 | POPTR_596420 | -
MNXR2438_i: sn-Glycerol-3-phosphate:NAD+ 2-oxidoreductase | H(+) + NADH(2-) + glycerone phosphate <-> sn-glycerol 3-phosphate(2-) + NAD(+) | intracellular | 1.1.1.261, 1.1.1.8, 1.1.1.94 | POPTR_908191 | -
MNXR55514_i: sn-Glycerol-3-phosphate:(acceptor) 2-oxidoreductase | H(+) + sn-glycerol 3-phosphate(2-) + FAD <-> H(+) + FADH2 + glycerone phosphate | intracellular | 1.1.5.3, 1.1.99.5 | POPTR_822583 | -
MNXR14679_i: CDPglycerol phosphoglycerohydrolase | H2O + CDP-glycerol(2-) <-> 2 H(+) + CMP + sn-glycerol 3-phosphate(2-) | intracellular | 3.6.1.16 | POPTR_662067 | -
MNXR2802_i: sn-Glycero-3-phosphocholine glycerophosphohydrolase | H2O + L-alpha-glycerophosphocholine <-> H(+) + sn-glycerol 3-phosphate(2-) + choline | intracellular | 3.1.4.2, 3.1.4.46 | POPTR_596420 | -
MNXR1153_i: ATP:choline phosphotransferase | H(+) + choline phosphate + ADP <-> ATP + choline | intracellular | 2.7.1.32 | POPTR_413422 or POPTR_754416 or POPTR_847633 | -
MNXR1142_i: Phosphocholine phosphohydrolase | H2O + choline phosphate <-> phosphate + choline | intracellular | 2.7.7.15, 3.1.3.75 | POPTR_413422 or POPTR_754416 or POPTR_847633 | -
MNXR1099_i: CDP-diacylglycerol:sn-glycerol-3-phosphate 3-phosphatidyltransferase | H(+) + CMP + 3-(3-sn-phosphatidyl)-sn-glycerol 1-phosphate <-> a CDP-diacylglycerol + sn-glycerol 3-phosphate(2-) | intracellular | 2.7.8.5 | POPTR_1092290 or POPTR_832519 | -
MNXR59314_i: CDP-diacylglycerol:phosphatidylglycerol 3-phosphatidyltransferase | H(+) + CMP + a cardiolipin <-> a CDP-diacylglycerol + sn-glycerol 3-phosphate(2-) | intracellular | 2.7.8.-, 2.7.8.5 | POPTR_856644 | -
MNXR56282_i: R07390 | alditol + a cardiolipin <-> 2 sn-glycerol 3-phosphate(2-) | intracellular | 2.7.8.- | POPTR_856644 | -
MNXR61016_i: acyl-CoA:1-acyl-sn-glycero-3-phosphoglycerol O-acyltransferase | CoA + sn-glycerol 3-phosphate(2-) <-> acyl-CoA + 1-acyl-sn-glycero-3-phosphoglycerol | intracellular | 2.3.1.-, 2.3.1.51 | POPTR_1098087 or POPTR_551926 or POPTR_591825 or POPTR_781432 or POPTR_799918 or POPTR_815112 or POPTR_816499 or POPTR_821204 or POPTR_851914 | -
MNXR56385_i: Acyl-CoA:1-acyl-sn-glycero-3-phosphoethanolamine O-acyltransferase | CoA + sn-glycero-3-phosphoethanolamine zwitterion <-> acyl-CoA + 1-acyl-sn-glycero-3-phosphoethanolamine | intracellular | 2.3.1.23, 2.3.1.51 | POPTR_799918 or POPTR_815112 | -
MNXR56216_i: Phosphatidylethanolamine 2-acylhydrolase | H2O + sn-glycero-3-phosphoethanolamine zwitterion <-> H(+) + fatty acid anion + 1-acyl-sn-glycero-3-phosphoethanolamine | intracellular | 3.1.1.4 | POPTR_259704 or POPTR_560432 or POPTR_755075 or POPTR_903983 | -
MNXR59587_i: Phosphatidylserine 1-acylhydrolase | H2O + 3-sn-phosphatidyl-L-serine <-> 2-acyl-sn-glycero-3-phosphoserine + fatty acid anion | intracellular | 3.1.1.32 | POPTR_755075 or POPTR_918082 | -
MNXR56235_i: Phosphatidylethanolamine 1-acylhydrolase | H2O + sn-glycero-3-phosphoethanolamine zwitterion <-> H(+) + fatty acid anion + 2-acyl-sn-glycero-3-phosphoethanolamine | intracellular | 3.1.1.32 | POPTR_755075 or POPTR_918082 | -
MNXR5602_i: L-2-Lysophosphatidylethanolamine aldehydohydrolase | H2O + 2-acyl-sn-glycero-3-phosphoethanolamine <-> sn-glycero-3-phosphoethanolamine zwitterion + fatty acid anion | intracellular | 3.1.1.5 | POPTR_640642 or POPTR_805764 or POPTR_809106 | -
MNXR56382_i: R02744 | H2O + 2-acylglycerophosphocholine <-> H(+) + L-alpha-glycerophosphocholine + fatty acid anion | intracellular | 3.1.1.5 | POPTR_640642 or POPTR_805764 or POPTR_809106 | -
MNXR54747_i: 1-Acyl-sn-glycero-3-phosphocholine acylhydrolase | H2O + 1-acylglycerophosphocholine <-> L-alpha-glycerophosphocholine + fatty acid anion | intracellular | 3.1.1.4, 3.1.1.5 | POPTR_572020 | -
MNXR56304_i: Phsophatidyl-L-serine carboxy-lyase | H(+) + 3-sn-phosphatidyl-L-serine <-> CO(2) + sn-glycero-3-phosphoethanolamine zwitterion | intracellular | 4.1.1.65 | POPTR_640632 or POPTR_645867 or POPTR_817168 or POPTR_564577 or POPTR_882758 | -
MNXR61014_i: acyl-CoA:1-acyl-sn-glycero-3-phosphoinositol O-acyltransferase | CoA + a 1-phosphatidyl-1D-myo-inositol <-> acyl-CoA + 1-acylglycerophosphoinositol | intracellular | 2.3.1.-, 2.3.1.51 | POPTR_1103181 or POPTR_706288 or POPTR_781432 or POPTR_799918 or POPTR_815112 or POPTR_816499 or POPTR_819077 or POPTR_821204 | -
MNXR61017_i: R09037 | CoA + a cardiolipin <-> a monolysocardiolipin + acyl-CoA | intracellular | 2.3.1.- | POPTR_232779 or POPTR_781432 or POPTR_816499 or POPTR_821204 or POPTR_828026 | -
MNXR61015_i: acyl-CoA:1-acyl-sn-glycero-3-phosphoserine O-acyltransferase | CoA + 3-sn-phosphatidyl-L-serine <-> 1-acyl-sn-glycero-3-phosphoserine + acyl-CoA | intracellular | 2.3.1.-, 2.3.1.51 | POPTR_799918 or POPTR_815112 | -

Genes: POPTR_667714, POPTR_715832, POPTR_718683, POPTR_819393, POPTR_834296, POPTR_1103181, POPTR_560432, POPTR_706288, POPTR_762928, POPTR_781432, POPTR_799918, POPTR_815112, POPTR_816499, POPTR_819077, POPTR_821204, POPTR_903983, POPTR_559475, POPTR_560888, POPTR_739948, POPTR_755676, POPTR_803258, POPTR_805502, POPTR_821054, POPTR_831337, POPTR_834747, POPTR_835559, POPTR_1077025, POPTR_649209, POPTR_564577, POPTR_882758, POPTR_640632, POPTR_645867, POPTR_817168, POPTR_1098087, POPTR_551926, POPTR_591825, POPTR_851914, POPTR_1080127, POPTR_413422, POPTR_754416, POPTR_847633, POPTR_1104748, POPTR_736610, POPTR_801872, POPTR_676110, POPTR_570272, POPTR_571365, POPTR_641078, POPTR_666682, POPTR_821490, POPTR_829693, POPTR_878745, POPTR_755075, POPTR_918082, POPTR_259704, POPTR_1067075, POPTR_1096093, POPTR_559891, POPTR_593768, POPTR_669162, POPTR_755219, POPTR_763496, POPTR_781949, POPTR_810176, POPTR_811801, POPTR_827396, POPTR_829577, POPTR_833366, POPTR_853026, POPTR_596420, POPTR_908191, POPTR_822583, POPTR_1101018, POPTR_421570, POPTR_1091017, POPTR_720905, POPTR_640642, POPTR_805764, POPTR_809106, POPTR_837467, POPTR_662067, POPTR_572020, POPTR_1092290, POPTR_832519, POPTR_856644, POPTR_232779, POPTR_828026, POPTR_674896